CMP-3-deoxy-D-manno-octulosonate biosynthesis in Pseudomonas lini

Class: Nucleotide-sugar biosynthesis. Proteins placed by automatic annotation (unreviewed entries).

Sub-pathway: CMP-3-deoxy-D-manno-octulosonate from 3-deoxy-D-manno-octulosonate and CTP
Step 1 of 1: 3-deoxy-manno-octulosonate cytidylyltransferase (EC 2.7.7.38). Genes: kdsB (SAMN04490191_2625, A0A0J6HDC0)
  3-deoxy-alpha-D-manno-oct-2-ulosonate + CTP = CMP-3-deoxy-beta-D-manno-octulosonate + diphosphate [RHEA:23448]
